Protein neddylation in Heligmosomoides polygyrus

Class: Protein modification. Proteins placed by automatic annotation (unreviewed entries).

Other members. Genes: A0A183GBJ3
